Organism: Sequoiadendron giganteum
Source: MapMan bin assignment (PLAZA 5.0)

Subgroup 1 (2):
SEGI_13804, SEGI_25800

Subgroup 2 (2):
SEGI_30894 SEGI_31237

MapMan bin: Cellular respiration > oxidative phosphorylation > alternative NAD(P)H dehydrogenase activities > type-II NAD(P)H dehydrogenase activities
Identifier: 2.4.2.1
Parent bin: Cellular respiration > oxidative phosphorylation > alternative NAD(P)H dehydrogenase activities
Child terms with annotated genes: Cellular respiration > oxidative phosphorylation > alternative NAD(P)H dehydrogenase activities > type-II NAD(P)H dehydrogenase activities > NAD(P)H dehydrogenase (NDA) (2); Cellular respiration > oxidative phosphorylation > alternative NAD(P)H dehydrogenase activities > type-II NAD(P)H dehydrogenase activities > NAD(P)H dehydrogenase (NDC) (2)
